Organism: Lujinxingia litoralis. Proteins placed by automatic annotation (unreviewed entries).

Sub-pathway: L-glutamate 5-semialdehyde from L-glutamate
Step 1 of 2: glutamate 5-kinase (EC 2.7.2.11). Genes: proB (DL240_14835, A0A328C559)
  L-glutamate + ATP = L-glutamyl 5-phosphate + ADP [RHEA:14877]
Step 2 of 2: glutamate-5-semialdehyde dehydrogenase (EC 1.2.1.41). Genes: proA (DL240_04350, A0A328CBM7)
  L-glutamate 5-semialdehyde + phosphate + NADP(+) = L-glutamyl 5-phosphate + NADPH + H(+) [RHEA:19541]

Sub-pathway: L-proline from L-glutamate 5-semialdehyde
Step 1 of 1: pyrroline-5-carboxylate reductase (EC 1.5.1.2). Genes: proC (DL240_05230, A0A328C8S3)
  L-proline + NADP(+) = (S)-1-pyrroline-5-carboxylate + NADPH + 2 H(+) [RHEA:14109]
  L-proline + NAD(+) = (S)-1-pyrroline-5-carboxylate + NADH + 2 H(+) [RHEA:14105]

Pathway: L-proline biosynthesis (amino-acid biosynthesis) in Lujinxingia litoralis.
